Organism: Rubricella aquisinus. Proteins placed by automatic annotation (unreviewed entries).

Member: magnesium chelatase (EC 6.6.1.1). Genes: FHS89_002939 (A0A840X4Y2)
  protoporphyrin IX + Mg(2+) + ATP + H2O = Mg-protoporphyrin IX + ADP + phosphate + 3 H(+) [RHEA:13961]
Member: chlorophyllide a reductase (EC 1.3.7.15). Genes: FHS89_000074 (A0A840WWJ2)
  3-deacetyl-3-vinylbacteriochlorophyllide a + 2 oxidized [2Fe-2S]-[ferredoxin] + ADP + phosphate = chlorophyllide a + 2 reduced [2Fe-2S]-[ferredoxin] + ATP + H2O + H(+) [RHEA:37051]
  bacteriochlorophyllide a + 2 oxidized [2Fe-2S]-[ferredoxin] + ADP + phosphate = 3-acetyl-3-devinylchlorophyllide a + 2 reduced [2Fe-2S]-[ferredoxin] + ATP + H2O + H(+) [RHEA:48944]
  3-deacetyl-3-(1-hydroxyethyl)bacteriochlorophyllide a + 2 oxidized [2Fe-2S]-[ferredoxin] + ADP + phosphate = 3-devinyl-3-(1-hydroxyethyl)chlorophyllide a + 2 reduced [2Fe-2S]-[ferredoxin] + ATP + H2O + H(+) [RHEA:48948]
Other members. Genes: FHS89_000076 (A0A840WFZ4)

Pathway: bacteriochlorophyll biosynthesis (porphyrin-containing compound metabolism) in Rubricella aquisinus.
